Regulon: Tp2g16130 targets
Species: Thellungiella parvula
Database: PlantRegMap
Method: promoter scan with the factor's binding motif, no further support

Genes with the motif in their promoter (162):
Tp1g00050, Tp1g00060, Tp1g00940, Tp1g03080, Tp1g04380, Tp1g04700, Tp1g04750, Tp1g05760, Tp1g06510, Tp1g06520, Tp1g10040, Tp1g10050, Tp1g12690, Tp1g15350, Tp1g15360, Tp1g16500, Tp1g16510, Tp1g17020, Tp1g17810, Tp1g22000, Tp1g23430, Tp1g29410, Tp1g29810, Tp1g29820, Tp1g30100,
Tp1g33180, Tp1g36530, Tp1g36860, Tp1g39310, Tp1g40550, Tp2g01800, Tp2g02690, Tp2g04820, Tp2g05520, Tp2g15600, Tp2g18830, Tp2g19900, Tp2g21260, Tp2g22110, Tp2g23750, Tp2g26250, Tp2g26260, Tp2g26330, Tp2g30610, Tp3g00040, Tp3g00050, Tp3g01830, Tp3g03760, Tp3g04350, Tp3g04480,
Tp3g05260, Tp3g05980, Tp3g06030, Tp3g07740, Tp3g08050, Tp3g10510, Tp3g11720, Tp3g15530, Tp3g22120, Tp3g24150, Tp3g31170, Tp3g32330, Tp3g33680, Tp3g33690, Tp3g34060, Tp4g00540, Tp4g01860, Tp4g03910, Tp4g05820, Tp4g13510, Tp4g13710, Tp4g15900, Tp4g16960, Tp4g18960, Tp4g21870,
Tp4g24850, Tp4g24910, Tp4g25250, Tp4g25670, Tp4g25990, Tp4g27850, Tp4g28940, Tp4g29310, Tp5g00380, Tp5g00950, Tp5g03210, Tp5g03320, Tp5g04620, Tp5g04740, Tp5g06280, Tp5g07740, Tp5g09390, Tp5g10960, Tp5g13530, Tp5g13540, Tp5g14130, Tp5g14670, Tp5g14680, Tp5g14740, Tp5g15050,
Tp5g16230, Tp5g18690, Tp5g22310, Tp5g24240, Tp5g26510, Tp5g26790, Tp5g27260, Tp5g32060, Tp5g33730, Tp5g35980, Tp6g00070, Tp6g00810, Tp6g01680, Tp6g13300, Tp6g13310, Tp6g13940, Tp6g15890, Tp6g19850, Tp6g19920, Tp6g19930, Tp6g20250, Tp6g20780, Tp6g23910, Tp6g24700, Tp6g25220,
Tp6g26360, Tp6g27610, Tp6g27680, Tp6g27900, Tp6g29450, Tp6g33300, Tp6g34240, Tp6g36180, Tp6g36730, Tp6g37400, Tp6g37600, Tp6g39350, Tp6g39790, Tp7g00080, Tp7g00190, Tp7g09680, Tp7g13330, Tp7g16170, Tp7g17960, Tp7g18580, Tp7g21030, Tp7g22530, Tp7g22870, Tp7g22880, Tp7g23600,
Tp7g24630, Tp7g28820, Tp7g31970, Tp7g32950, Tp7g33410, Tp7g33420, Tp7g35170, Tp7g35180, Tp7g35470, Tp7g36130, Tp7g37130, Tp7g37140
